L-serine biosynthesis in Kutzneria buriramensis

Class: Amino-acid biosynthesis. Proteins placed by automatic annotation (unreviewed entries).

Sub-pathway: L-serine from 3-phospho-D-glycerate
Step 1 of 3: phosphoglycerate dehydrogenase (EC 1.1.1.95); 2-oxoglutarate reductase (EC 1.1.1.399). Genes: BCF44_112269 (A0A3E0HAW2)
  (2R)-3-phosphoglycerate + NAD(+) = 3-phosphooxypyruvate + NADH + H(+) [RHEA:12641]
  (R)-2-hydroxyglutarate + NAD(+) = 2-oxoglutarate + NADH + H(+) [RHEA:49612]
Step 2 of 3: phosphoserine transaminase (EC 2.6.1.52). Genes: serC (BCF44_12553, A0A3E0GV04)
  O-phospho-L-serine + 2-oxoglutarate = 3-phosphooxypyruvate + L-glutamate [RHEA:14329]
  4-(phosphooxy)-L-threonine + 2-oxoglutarate = (R)-3-hydroxy-2-oxo-4-phosphooxybutanoate + L-glutamate [RHEA:16573]
Step 3 of 3: phosphoserine phosphatase (EC 3.1.3.3). Genes: BCF44_114250 (A0A3E0H4Q0)
  O-phospho-L-serine + H2O = L-serine + phosphate [RHEA:21208]
  O-phospho-D-serine + H2O = D-serine + phosphate [RHEA:24873]
